MapMan bin: Cellular respiration > oxidative phosphorylation > ATP synthase complex > peripheral MF1 subcomplex > subunit gamma
Species: Citrus clementina
Database: MapMan bin assignment (PLAZA 5.0)
Identifier: 2.4.6.2.3
Parent bin: Cellular respiration > oxidative phosphorylation > ATP synthase complex > peripheral MF1 subcomplex

Genes assigned to this bin (1):
- LOC18049037 (ATP synthase subunit gamma, mitochondrial)
